Organism: Salvia bowleyana
Source: MapMan bin assignment (PLAZA 5.0)

Genes assigned to this bin (3):
- SalBow6G3803
- SalBow3G0046
- SalBow4G1342

MapMan bin: Protein biosynthesis > ribosome biogenesis > large ribosomal subunit (LSU) > LSU proteome > component RPL23
Identifier: 17.1.2.1.23
Parent bin: Protein biosynthesis > ribosome biogenesis > large ribosomal subunit (LSU) > LSU proteome
